Phenylalanine metabolism in Bifidobacterium animalis subsp animalis ATCC 27672
Subsystem of AGORA2 Bifidobacterium animalis subsp animalis ATCC 27672, a genome-scale metabolic model of Bifidobacterium animalis subsp animalis ATCC 27672, version 2.01. It holds 9 reactions and 9 genes.

1. 3-deoxy-D-arabino-heptulosonate 7-phosphate synthetase, EC 4.1.2.15
   D-Erythrose 4-phosphate + H2O + Phosphoenolpyruvate => 2-Dehydro-3-deoxy-D-arabino-heptonate 7-phosphate + phosphate  (cytosol)
   Genes: unknown genes and (BAAA27672_RS01855 or BAAA27672_RS01865)
   MetaNetX MNXR1486

2. 3-dehydroquinate synthase, EC 4.2.3.4
   2-Dehydro-3-deoxy-D-arabino-heptonate 7-phosphate => 3-Dehydroquinate + phosphate  (cytosol)
   Genes: BAAA27672_RS04155
   MetaNetX MNXR1594

3. 3-dehydroquinate dehydratase, irreversible, EC 4.2.1.10
   3-Dehydroquinate => 3-Dehydroshikimate + H2O  (cytosol)
   Genes: BAAA27672_RS04150
   MetaNetX MNXR55233

4. shikimate dehydrogenase, EC 1.1.1.25
   3-Dehydroshikimate + H+ + NADPH <=> NADP+ + Shikimate  (cytosol)
   Genes: BAAA27672_RS03790
   MetaNetX MNXR55917

5. shikimate kinase, EC 2.7.1.71
   ATP + Shikimate => ADP + H+ + Shikimate 5-phosphate  (cytosol)
   Genes: BAAA27672_RS04155
   MetaNetX MNXR4842

6. 3-phosphoshikimate 1-carboxyvinyltransferase, EC 2.5.1.19
   Phosphoenolpyruvate + Shikimate 5-phosphate <=> 5-O-(1-Carboxyvinyl)-3-phosphoshikimate + phosphate  (cytosol)
   Genes: BAAA27672_RS04330
   MetaNetX MNXR4464

7. chorismate synthase, EC 4.2.3.5
   5-O-(1-Carboxyvinyl)-3-phosphoshikimate => chorismate + phosphate  (cytosol)
   Genes: BAAA27672_RS04160
   MetaNetX MNXR1160

8. Phenylalanine Transaminase, EC 2.6.1.1, 2.6.1.42, 2.6.1.5, 2.6.1.57, 2.6.1.58, 2.6.1.9
   2-Oxoglutarate + L-phenylalanine <=> L-glutamate + keto-phenylpyruvate  (cytosol)
   Genes: unknown gene and BAAA27672_RS05545
   Rhea 25155; KEGG R00694; MetaNetX MNXR102631

9. prephenate dehydratase, EC 4.2.1.51
   H+ + Prephenate => CO2 + H2O + keto-phenylpyruvate  (cytosol)
   Genes: BAAA27672_RS05195
   MetaNetX MNXR4404

Genes: BAAA27672_RS04160, BAAA27672_RS01855, BAAA27672_RS01865, BAAA27672_RS04155, BAAA27672_RS04150, BAAA27672_RS05545, BAAA27672_RS05195, BAAA27672_RS04330, BAAA27672_RS03790